A KEGG organism pathway
Organism: Lytechinus variegatus (green sea urchin) (Eukaryotes > Animals > other Deuterostomes > Echinoderms)
Genes are placed on KEGG's reference pathway by orthology. The organism may not use every step.

Interactions and regulation (reference wiring, genes placed by orthology)
ncbp1 binds ncbp2 and 121415678 [UPF1]/121415803 [UPF1].
The complex of 121417434 [CPSF3]/121417476 [CPSF3] + 121418815 [CPSF2] + cpsf1 + cpsf4 binds the complex of 121427220 [PFS2] + wdr82 + ppp1cb/121408994 [PPP1C]/121423268 [PPP1C] + 121427532 [SSU72].
121419375 [NXF] binds 121413863 [NXT1_2].
sympk binds the complex of 121427383 [CSTF1]/121427786 [CSTF1] + 121413840 [CSTF2]/121414028 [CSTF2] + cstf3.
121408410 [MSI] group (121408410 [MSI], 121408474 [MSI], 121415727 [MSI], 121415849 [MSI], 121424008 [MSI]) binds 121418990 [PABPC]/121420574 [PABPC].
121424931 [ETF1]/121425681 [ETF1] binds the complex of 121415678 [UPF1]/121415803 [UPF1] + upf2.
The complex of 121415678 [UPF1]/121415803 [UPF1] + upf2 binds 121422974 [ERF3].
121422974 [ERF3] binds 121418990 [PABPC]/121420574 [PABPC].
smg1 binds ppp2r3c group (ppp2r3c, ppp2r3b, 121431767 [PPP2C], 121420316 [PPP2R1], 121424869 [PPP2R2], 121418611 [PPP2R5], 121419222 [PPP2R5]) and smg7.
smg1 activates 121415678 [UPF1]/121415803 [UPF1] by phosphorylation and binding.
smg7 binds 121415776 [SMG5]/121415889 [SMG5] and 121415678 [UPF1]/121415803 [UPF1].
121415776 [SMG5]/121415889 [SMG5] binds 121415678 [UPF1]/121415803 [UPF1].
ppp2r3c group binds 121415776 [SMG5]/121415889 [SMG5] and smg6.
smg6 binds 121415678 [UPF1]/121415803 [UPF1].

Genes
ncbp1 (121415549): nuclear cap-binding protein subunit 1-like isoform X1 [K12882]
ncbp2 (121429622): nuclear cap-binding protein subunit 2-like [K12883]
121416016: RNA-binding protein 8A-like [K12876]
121416112: RNA-binding protein 8A-like [K12876]
121413264: protein mago nashi homolog [K12877]
121413270: protein mago nashi homolog [K12877]
eif4a3 (121418295): eukaryotic initiation factor 4A-III [K13025; EC 5.6.2.7]
121414259: histone deacetylase complex subunit SAP18-like [K14324]
pnn (121419293): LOW QUALITY PROTEIN: pinin-like [K13114]
121422424: RNA-binding protein with serine-rich domain 1-like [K14325]
121423226: THO complex subunit 4-like [K12881]
121427690: ATP-dependent RNA helicase DDX19A-like [K18655; EC 5.6.2.7]
gle1 (121408877): nucleoporin GLE1-like [K18723]
121419375: nuclear RNA export factor 1-like [K14284]
121413863: NTF2-related export protein 2-like [K14285]
121428570: spliceosome RNA helicase Ddx39b [K12812; EC 5.6.2.7]
pym1 (121426372): partner of Y14 and mago-like [K14294]
rngtt (121423449): mRNA-capping enzyme-like isoform X1 [K13917; EC 2.7.7.50, 3.6.1.74]
121407530: mRNA cap guanine-N7 methyltransferase-like isoform X1 [K00565; EC 2.1.1.56]
121407733: mRNA cap guanine-N7 methyltransferase-like isoform X1 [K00565; EC 2.1.1.56]
121427248: TAR DNA-binding protein 43-like [K23600]
121407472: polyadenylate-binding protein 2-like [K14396]
121407076: cleavage and polyadenylation specificity factor subunit 5-like [K14397]
121418499: poly(A) polymerase beta-like [K14376; EC 2.7.7.19]
121426272: polyribonucleotide 5'-hydroxyl-kinase Clp1-like isoform X1 [K14399; EC 2.7.1.78]
121426461: polyribonucleotide 5'-hydroxyl-kinase Clp1-like isoform X1 [K14399; EC 2.7.1.78]
cpsf1 (121431638): cleavage and polyadenylation specificity factor subunit 1-like isoform X1 [K14401]
121418815: cleavage and polyadenylation specificity factor subunit 2-like [K14402]
121417434: cleavage and polyadenylation specificity factor subunit 3-like [K14403; EC 3.1.27.-]
121417476: cleavage and polyadenylation specificity factor subunit 3-like [K14403; EC 3.1.27.-]
cpsf4 (121422646): cleavage and polyadenylation specificity factor subunit 4-like [K14404]
121427220: pre-mRNA 3' end processing protein WDR33-like [K15542]
wdr82 (121410291): WD repeat-containing protein 82-like [K14962]
121408994: serine/threonine-protein phosphatase alpha-2 isoform [K06269; EC 3.1.3.16]
ppp1cb (121419133): serine/threonine-protein phosphatase PP1-beta catalytic subunit [K06269; EC 3.1.3.16]
121423268: serine/threonine-protein phosphatase PP1-like [K06269; EC 3.1.3.16]
121427532: RNA polymerase II subunit A C-terminal domain phosphatase SSU72-like [K15544; EC 3.1.3.16]
121427383: cleavage stimulation factor subunit 1-like [K14406]
121427786: cleavage stimulation factor subunit 1-like [K14406]
121413840: cleavage stimulation factor subunit 2-like [K14407]
121414028: cleavage stimulation factor subunit 2-like [K14407]
cstf3 (121405729): cleavage stimulation factor subunit 3-like isoform X1 [K14408]
sympk (121418560): symplekin-like [K06100]
121408410: RNA-binding protein Musashi homolog 2-like isoform X1 [K14411]
121408474: RNA-binding protein Musashi homolog 2-like isoform X1 [K14411]
121415727: heterogeneous nuclear ribonucleoprotein A3-like isoform X1 [K14411]
121415849: heterogeneous nuclear ribonucleoproteins A2/B1-like isoform X1 [K14411]
121424008: heterogeneous nuclear ribonucleoprotein A0-like isoform X1 [K14411]
121418990: polyadenylate-binding protein 4-like isoform X1 [K13126]
121420574: polyadenylate-binding protein 4-like isoform X1 [K13126]
121424931: eukaryotic peptide chain release factor subunit 1 [K03265]
121425681: eukaryotic peptide chain release factor subunit 1 [K03265]
121422974: eukaryotic peptide chain release factor GTP-binding subunit ERF3A-like isoform X1 [K03267]
121415678: regulator of nonsense transcripts 1-like [K14326; EC 5.6.2.5, 5.6.2.3]
121415803: regulator of nonsense transcripts 1-like [K14326; EC 5.6.2.5, 5.6.2.3]
upf2 (121411856): regulator of nonsense transcripts 2-like [K14327]
smg1 (121423345): serine/threonine-protein kinase SMG1-like [K08873; EC 2.7.11.1]
smg7 (121429320): protein SMG7-like [K14409]
121415776: protein SMG5-like [K11125]
121415889: protein SMG5-like [K11125]
smg6 (121406940): telomerase-binding protein EST1A-like [K11124; EC 3.1.-.-]
121431767: serine/threonine-protein phosphatase 2A catalytic subunit beta isoform isoform X1 [K04382; EC 3.1.3.16]
121420316: serine/threonine-protein phosphatase 2A 65 kDa regulatory subunit A alpha isoform-like [K03456]
121424869: serine/threonine-protein phosphatase 2A 55 kDa regulatory subunit B beta isoform-like [K04354]
ppp2r3c (121419221): serine/threonine-protein phosphatase 2A regulatory subunit B'' subunit gamma-like [K11583]
ppp2r3b (121429391): serine/threonine-protein phosphatase 2A regulatory subunit B'' subunit beta-like isoform X1 [K11583]
121418611: serine/threonine-protein phosphatase 2A 56 kDa regulatory subunit gamma isoform-like isoform X1 [K11584]
121419222: serine/threonine-protein phosphatase 2A 56 kDa regulatory subunit epsilon isoform-like [K11584]
pelo (121408935): protein pelota homolog isoform X1 [K06965]

This pathway is mRNA surveillance pathway - Lytechinus variegatus (green sea urchin).
KEGG pathway lvg03015
Class: Genetic Information Processing > Translation
